Glycerophospholipid metabolism in Neptuniibacter caesariensis

Class: Membrane lipid metabolism. Proteins placed by automatic annotation (unreviewed entries).

Member: glycerol-3-phosphate dehydrogenase [NAD(P)(+)] (EC 1.1.1.94); glycerol-3-phosphate dehydrogenase (NAD(+)) (EC 1.1.1.8). Genes: gpsA (MED92_03997, A0A7U8C525)
  sn-glycerol 3-phosphate + NAD(+) = dihydroxyacetone phosphate + NADH + H(+) [RHEA:11092]
  sn-glycerol 3-phosphate + NADP(+) = dihydroxyacetone phosphate + NADPH + H(+) [RHEA:11096]
